Organism: Crocosphaera watsonii WH 8501. Proteins placed by automatic annotation (unreviewed entries).

Sub-pathway: UMP from uracil
Step 1 of 1: uracil phosphoribosyltransferase (EC 2.4.2.9). Genes: CwatDRAFT_3147 (Q4C289)
  UMP + diphosphate = 5-phospho-alpha-D-ribose 1-diphosphate + uracil [RHEA:13017]

Pathway: UMP biosynthesis via salvage pathway (pyrimidine metabolism) in Crocosphaera watsonii WH 8501.
